Protein biosynthesis > ribosome biogenesis > small ribosomal subunit (SSU) > SSU proteome > component RPS8
Triticum turgidum, MapMan bin assignment (PLAZA 5.0)

Identifier: 17.1.3.1.9
Parent bin: Protein biosynthesis > ribosome biogenesis > small ribosomal subunit (SSU) > SSU proteome

Genes assigned to this bin (1):
- TRITD2Av1G162790
